Organism: Paraplanobispora siamensis. Proteins placed by automatic annotation (unreviewed entries).

Other members. Genes: Psi01_13060 (A0A8J3WKC0)

Pathway: L-ascorbate biosynthesis (cofactor biosynthesis) in Paraplanobispora siamensis.
